A KEGG organism pathway
Organism: Klebsiella huaxiensis (Prokaryotes > Bacteria > Enterobacteria > Klebsiella)
Derived from the reference map by orthology, which does not show that the pathway is active here.

Genes:
DA718_11055: DNA polymerase III subunit theta [K02345; EC 2.7.7.7]
DA718_30175: DNA polymerase III subunit theta [K02345; EC 2.7.7.7]
DA718_23045: DNA polymerase III subunit epsilon [K02342; EC 2.7.7.7]
DA718_25345: 3'-5' exonuclease [K02342; EC 2.7.7.7]
DA718_23215: DNA polymerase III subunit alpha [K02337; EC 2.7.7.7]
DA718_21845: DNA polymerase III subunit gamma/tau [K02343; EC 2.7.7.7]
DA718_17190: DNA polymerase III subunit delta' [K02341; EC 2.7.7.7]
DA718_20070: DNA polymerase III subunit delta [K02340; EC 2.7.7.7]
DA718_24540: DNA polymerase III subunit psi [K02344; EC 2.7.7.7]
DA718_25730: DNA polymerase III subunit chi [K02339; EC 2.7.7.7]
dnaN (DA718_00010): DNA polymerase III subunit beta [K02338; EC 2.7.7.7]
DA718_12640: replicative DNA helicase [K02314; EC 5.6.2.3]
dnaB (DA718_27475): replicative DNA helicase DnaB [K02314; EC 5.6.2.3]
DA718_03925: DNA primase [K02316; EC 2.7.7.101]
DA718_27425: single-stranded DNA-binding protein SSB1 [K03111]
DA718_23050: ribonuclease HI [K03469; EC 3.1.26.4]
DA718_23220: ribonuclease HII [K03470; EC 3.1.26.4]
polA (DA718_29250): DNA polymerase I [K02335; EC 2.7.7.7]
ligB (DA718_00715): NAD-dependent DNA ligase LigB [K01972; EC 6.5.1.2]
ligA (DA718_07950): NAD-dependent DNA ligase LigA [K01972; EC 6.5.1.2]

The pathway described above: DNA replication - Klebsiella huaxiensis
KEGG pathway klw03030
Class: Genetic Information Processing > Replication and repair

A complex network of interacting proteins and enzymes is required for DNA replication. Generally, DNA replication follows a multistep enzymatic pathway. At the DNA replication fork, a DNA helicase (DnaB or MCM complex) precedes the DNA synthetic machinery and unwinds the duplex parental DNA in cooperation with the SSB or RPA. On the leading strand, replication occurs continuously in a 5 to 3 direction, whereas on the lagging strand, DNA replication occurs discontinuously by synthesis and joining of short Okazaki fragments. In prokaryotes, the leading strand replication apparatus consists of a DNA polymerase (pol III core), a sliding clamp (beta), and a clamp loader (gamma delta complex). The DNA primase (DnaG) is needed to form RNA primers. Normally, during replication of the lagging-strand DNA template, an RNA primer is removed either by an RNase H or by the 5 to 3 exonuclease activity of DNA pol I, and the DNA ligase joins the Okazaki fragments. In eukaryotes, three DNA polymerases (alpha, delta, and epsilon) have been identified. DNA primase forms a permanent complex with DNA polymerase alpha. PCNA and RFC function as a clamp and a clamp loader. FEN 1 and RNase H1 remove the RNA from the Okazaki fragments and DNA ligase I joins the DNA.
